EMBL GEMs Diaphorobacter polyhydroxybutyrativorans SL 205: Aromatic Compound degradation
Organism: Diaphorobacter polyhydroxybutyrativorans SL 205
4 reactions and 2 genes.
The model file names no subsystems; reactions are grouped by the subsystem or pathway that their identifiers have in BiGG, VMH, KEGG or MetaCyc, so a group may be only a fragment of its pathway.

reaction | equation | compartment | EC | gene rule | PMID
Benzoylsuccinyl-CoA thiolase | Coenzyme A + 4 H+ + O-Succinylbenzoyl-CoA ⇌ Succinyl-CoA + Benzoyl-CoA | cytosol | - | - | -
Succinyl:benzoate CoA transferase | 4 H+ + Succinyl-CoA + Benzoate ⇌ Succinate + Benzoyl-CoA | cytosol | - | BA022_RS14560 | -
Succinyl:4-hydroxybenzoate CoA transferase | 4-Hydroxybenzoate + Succinyl-CoA ⇌ Succinate + 4 hydroxybenoyl CoA | cytosol | - | BA022_RS14560 | -
VNDH 2 | H2O + Nicotinamide adenine dinucleotide + 4-Hydroxybenzaldehyde → 4-Hydroxybenzoate + 2 H+ + Nicotinamide adenine dinucleotide - reduced | cytosol | 1.2.1.64 | BA022_RS02165 | -

Genes: BA022_RS14560, BA022_RS02165